Organism: Chitinophaga japonensis. Proteins placed by automatic annotation (unreviewed entries).

Member: tRNA (guanine(46)-N(7))-methyltransferase (EC 2.1.1.33). Genes: trmB (LX66_1365, A0A562TFD8)
  guanosine(46) in tRNA + S-adenosyl-L-methionine = N(7)-methylguanosine(46) in tRNA + S-adenosyl-L-homocysteine [RHEA:42708]

Pathway: N(7)-methylguanine-tRNA biosynthesis (trna modification) in Chitinophaga japonensis.
